Organism: Lacibacter sediminis. Proteins placed by automatic annotation (unreviewed entries).

Sub-pathway: AMP from IMP
Step 1 of 2: adenylosuccinate synthase (EC 6.3.4.4). Genes: purA (H4075_17240, A0A7G5XEA3)
  IMP + L-aspartate + GTP = N(6)-(1,2-dicarboxyethyl)-AMP + GDP + phosphate + 2 H(+) [RHEA:15753]
Step 2 of 2: adenylosuccinate lyase (EC 4.3.2.2). Genes: purB (H4075_08850, A0A7G5XLB1)
  N(6)-(1,2-dicarboxyethyl)-AMP = fumarate + AMP [RHEA:16853]
  (2S)-2-[5-amino-1-(5-phospho-beta-D-ribosyl)imidazole-4-carboxamido]succinate = 5-amino-1-(5-phospho-beta-D-ribosyl)imidazole-4-carboxamide + fumarate [RHEA:23920]

Pathway: AMP biosynthesis via de novo pathway (purine metabolism) in Lacibacter sediminis.
